Organism: Nonomuraea turkmeniaca. Proteins placed by automatic annotation (unreviewed entries).

Sub-pathway: L-histidine from 5-phospho-alpha-D-ribose 1-diphosphate
Step 1 of 9: ATP phosphoribosyltransferase (EC 2.4.2.17). Genes: hisG (ETD86_12725, A0A5S4G886)
  1-(5-phospho-beta-D-ribosyl)-ATP + diphosphate = 5-phospho-alpha-D-ribose 1-diphosphate + ATP [RHEA:18473]
Step 2 of 9: phosphoribosyl-ATP diphosphatase (EC 3.6.1.31). Genes: hisE (ETD86_12720, A0A5S4FNF4)
  1-(5-phospho-beta-D-ribosyl)-ATP + H2O = 1-(5-phospho-beta-D-ribosyl)-5'-AMP + diphosphate + H(+) [RHEA:22828]
Step 3 of 9: phosphoribosyl-AMP cyclohydrolase (EC 3.5.4.19); phosphoribosyl-ATP diphosphatase (EC 3.6.1.31). Genes: hisI (ETD86_41245, A0A5S4F1N5)
  1-(5-phospho-beta-D-ribosyl)-5'-AMP + H2O = 1-(5-phospho-beta-D-ribosyl)-5-[(5-phospho-beta-D-ribosylamino)methylideneamino]imidazole-4-carboxamide [RHEA:20049]
  1-(5-phospho-beta-D-ribosyl)-ATP + H2O = 1-(5-phospho-beta-D-ribosyl)-5'-AMP + diphosphate + H(+) [RHEA:22828]
Step 4 of 9: 1-(5-phosphoribosyl)-5-[(5-phosphoribosylamino)methylideneamino]imidazole-4-carboxamide isomerase (EC 5.3.1.16). Genes: priA (ETD86_41295, A0A5S4F2A2)
  1-(5-phospho-beta-D-ribosyl)-5-[(5-phospho-beta-D-ribosylamino)methylideneamino]imidazole-4-carboxamide = 5-[(5-phospho-1-deoxy-D-ribulos-1-ylimino)methylamino]-1-(5-phospho-beta-D-ribosyl)imidazole-4-carboxamide [RHEA:15469]
Step 5 of 9: imidazole glycerol-phosphate synthase (EC 4.3.2.10). Genes: hisF (ETD86_41285, A0A5S4F296)
  5-[(5-phospho-1-deoxy-D-ribulos-1-ylimino)methylamino]-1-(5-phospho-beta-D-ribosyl)imidazole-4-carboxamide + L-glutamine = D-erythro-1-(imidazol-4-yl)glycerol 3-phosphate + 5-amino-1-(5-phospho-beta-D-ribosyl)imidazole-4-carboxamide + L-glutamate + H(+) [RHEA:24793]
Step 5 of 9: imidazole glycerol-phosphate synthase (EC 4.3.2.10); glutaminase (EC 3.5.1.2). Genes: hisH (ETD86_41305, A0A5S4F1R2)
  5-[(5-phospho-1-deoxy-D-ribulos-1-ylimino)methylamino]-1-(5-phospho-beta-D-ribosyl)imidazole-4-carboxamide + L-glutamine = D-erythro-1-(imidazol-4-yl)glycerol 3-phosphate + 5-amino-1-(5-phospho-beta-D-ribosyl)imidazole-4-carboxamide + L-glutamate + H(+) [RHEA:24793]
  L-glutamine + H2O = L-glutamate + NH4(+) [RHEA:15889]
Step 6 of 9: imidazoleglycerol-phosphate dehydratase (EC 4.2.1.19). Genes: hisB (ETD86_41310, A0A5S4F202)
  D-erythro-1-(imidazol-4-yl)glycerol 3-phosphate = 3-(imidazol-4-yl)-2-oxopropyl phosphate + H2O [RHEA:11040]
Step 7 of 9: histidinol-phosphate transaminase (EC 2.6.1.9). Genes: hisC (ETD86_41315, A0A5S4F204)
  L-histidinol phosphate + 2-oxoglutarate = 3-(imidazol-4-yl)-2-oxopropyl phosphate + L-glutamate [RHEA:23744]
Step 8 of 9: histidinol-phosphatase (EC 3.1.3.15). Genes: ETD86_21475 (A0A5S4FGE4), hisN (ETD86_22185, A0A5S4FH33)
  L-histidinol phosphate + H2O = L-histidinol + phosphate [RHEA:14465]
Step 9 of 9: histidinol dehydrogenase (EC 1.1.1.23). Genes: hisD (ETD86_41320, A0A5S4F203)
  L-histidinol + 2 NAD(+) + H2O = L-histidine + 2 NADH + 3 H(+) [RHEA:20641]

Not placed at a step:
Other members. Genes: hisD (ETD86_46480, A0A5S4EYF5)

Pathway: L-histidine biosynthesis (amino-acid biosynthesis) in Nonomuraea turkmeniaca.
